MapMan bin: Chromatin organisation > post-translational histone modification > histone acetylation > NuA4 histone acetyltransferase complex > assembly platform
Species: Setaria italica
Database: MapMan bin assignment (PLAZA 5.0)
Identifier: 12.3.1.1.2
Parent bin: Chromatin organisation > post-translational histone modification > histone acetylation > NuA4 histone acetyltransferase complex
Child terms with annotated genes: Chromatin organisation > post-translational histone modification > histone acetylation > NuA4 histone acetyltransferase complex > assembly platform > platform component EAF1 (2); Chromatin organisation > post-translational histone modification > histone acetylation > NuA4 histone acetyltransferase complex > assembly platform > assembly platform component TRA1 (1)

Chromatin organisation > post-translational histone modification > histone acetylation > NuA4 histone acetyltransferase complex > assembly platform > platform component EAF1 (2):
Seita.3G121600, Seita.5G259200

Chromatin organisation > post-translational histone modification > histone acetylation > NuA4 histone acetyltransferase complex > assembly platform > assembly platform component TRA1 (1):
Seita.2G412100
